# Amino acid metabolism > degradation > arginine > urease accessory protein activities

Organism: Lolium perenne
Source: MapMan bin assignment (PLAZA 5.0)

Amino acid metabolism > degradation > arginine > urease accessory protein activities > urease accessory protein (ureD) (1):
V3.Lp_chr6_0G5040

Amino acid metabolism > degradation > arginine > urease accessory protein activities > urease accessory protein (ureF) (1):
V3.Lp_chr6_0G4836

Amino acid metabolism > degradation > arginine > urease accessory protein activities > urease accessory protein (ureG) (1):
- V3.Lp_chr1_0G18280

Identifier: 4.2.1.3
Parent bin: Amino acid metabolism > degradation > arginine
Child terms with annotated genes: Amino acid metabolism > degradation > arginine > urease accessory protein activities > urease accessory protein (ureD) (1); Amino acid metabolism > degradation > arginine > urease accessory protein activities > urease accessory protein (ureF) (1); Amino acid metabolism > degradation > arginine > urease accessory protein activities > urease accessory protein (ureG) (1)
